Regulon: Aradu.UX37F targets
Species: Arachis duranensis
Database: PlantRegMap
Method: promoter scan with the factor's binding motif, no further support

Genes with the motif in their promoter (551):
Aradu.01AIN, Aradu.01T4M, Aradu.029LX, Aradu.04B0F, Aradu.04BLT, Aradu.05AEE, Aradu.05LIY, Aradu.06XCL, Aradu.08H0Q, Aradu.0AN5P, Aradu.0C1H7, Aradu.0D317, Aradu.0D3LU, Aradu.0K464, Aradu.0K58L, Aradu.0NR7F, Aradu.0QA18, Aradu.0R9W1, Aradu.0V5DE, Aradu.0YR51, Aradu.109YL, Aradu.116JI, Aradu.11T9C, Aradu.15AHP, Aradu.15BNX,
Aradu.17W6W, Aradu.191YZ, Aradu.1935X, Aradu.1AM8X, Aradu.1FP11, Aradu.1G3YF, Aradu.1GC85, Aradu.1HD8G, Aradu.1M9NC, Aradu.1MJ26, Aradu.1U1AY, Aradu.1V55H, Aradu.1Z51J, Aradu.1ZF9X, Aradu.23179, Aradu.25L3E, Aradu.2613E, Aradu.268F1, Aradu.27HPS, Aradu.27WCK, Aradu.27Y2W, Aradu.2932U, Aradu.2D3EV, Aradu.2HT1T, Aradu.2J2S8,
Aradu.2K11I, Aradu.2KS45, Aradu.2SF5Z, Aradu.2T8IF, Aradu.2U4SD, Aradu.2V7UE, Aradu.2X6EM, Aradu.2YF6F, Aradu.360EG, Aradu.36GQX, Aradu.38N2U, Aradu.38NUE, Aradu.38QGF, Aradu.39RVW, Aradu.3A52X, Aradu.3BV5D, Aradu.3C2UU, Aradu.3L41J, Aradu.40HVI, Aradu.412CE, Aradu.41I2U, Aradu.456GX, Aradu.45FY8, Aradu.4635I, Aradu.47ZIP,
Aradu.48DYG, Aradu.48U19, Aradu.49VWN, Aradu.4B6F6, Aradu.4C8VW, Aradu.4F5YF, Aradu.4GK35, Aradu.4M6CF, Aradu.4MP6Z, Aradu.4N3TL, Aradu.4S8GV, Aradu.4SA47, Aradu.525ET, Aradu.584F6, Aradu.59EZH, Aradu.5A0JT, Aradu.5D1Y3, Aradu.5E8AM, Aradu.5GR9V, Aradu.5K97F, Aradu.5LT5X, Aradu.5MH8T, Aradu.5Q910, Aradu.5R05U, Aradu.5T969,
Aradu.5V1DP, Aradu.5V4KP, Aradu.623Y7, Aradu.65HV5, Aradu.65QW9, Aradu.67MY8, Aradu.69YXI, Aradu.6E0QJ, Aradu.6E6PS, Aradu.6F4WT, Aradu.6H2KK, Aradu.6L2WH, Aradu.6Q21J, Aradu.6TH01, Aradu.6U1SD, Aradu.6U9XZ, Aradu.6X895, Aradu.6XS37, Aradu.6XS7H, Aradu.72SHM, Aradu.7301T, Aradu.74N2Q, Aradu.764BV, Aradu.787NN, Aradu.79Z90,
Aradu.7AB5W, Aradu.7AZ8Z, Aradu.7F8A1, Aradu.7IK2B, Aradu.7JR4N, Aradu.7K7BE, Aradu.7P81T, Aradu.7PZ18, Aradu.7R24L, Aradu.7RP37, Aradu.7S64T, Aradu.7X826, Aradu.7Y1VL, Aradu.7Z6RV, Aradu.822M0, Aradu.84MS6, Aradu.87IV3, Aradu.87VP9, Aradu.88KAK, Aradu.88QB9, Aradu.89SPH, Aradu.8A403, Aradu.8A8RQ, Aradu.8AQ25, Aradu.8AV65,
Aradu.8B0HV, Aradu.8CI8S, Aradu.8G5NQ, Aradu.8N3KD, Aradu.8P6BN, Aradu.8U14V, Aradu.8W59U, Aradu.8Y4W7, Aradu.90TRP, Aradu.915DU, Aradu.94QD5, Aradu.97Y2Q, Aradu.98K4P, Aradu.99MWA, Aradu.9DS9L, Aradu.9JB4Z, Aradu.9L616, Aradu.9R3M6, Aradu.9R9VN, Aradu.9T74D, Aradu.9XQ5Q, Aradu.A0WCH, Aradu.A1T14, Aradu.A57LN, Aradu.A7934,
Aradu.A8AWS, Aradu.AH5QJ, Aradu.AP1SL, Aradu.ARZ2Q, Aradu.AS0KA, Aradu.AW9GY, Aradu.B0MFP, Aradu.B10ZR, Aradu.B1SF7, Aradu.B26BB, Aradu.B4HJ4, Aradu.B74FK, Aradu.B9ZHB, Aradu.BD898, Aradu.BF26W, Aradu.BMJ7K, Aradu.BP1MJ, Aradu.BP7BT, Aradu.BQ1D7, Aradu.BUA5R, Aradu.BW6GQ, Aradu.BZ78C, Aradu.C3QXP, Aradu.C4U4P, Aradu.C51SS,
Aradu.C6PDC, Aradu.C6W6J, Aradu.C9JHQ, Aradu.C9RZ4, Aradu.C9WV0, Aradu.CFD8Y, Aradu.CGX1Z, Aradu.CJJ6J, Aradu.CP8NA, Aradu.CQ62P, Aradu.CYG6N, Aradu.CZ7XQ, Aradu.D0XFS, Aradu.D1XMH, Aradu.D33UF, Aradu.D3LC1, Aradu.D426E, Aradu.D6YSS, Aradu.D8E3N, Aradu.D8NDB, Aradu.D90BF, Aradu.D92C4, Aradu.D9Q5D, Aradu.DB16L, Aradu.DD5QZ,
Aradu.DIF7F, Aradu.DNJ9W, Aradu.DU749, Aradu.DU7VI, Aradu.DUI6G, Aradu.E1B1W, Aradu.E1ITR, Aradu.E1M31, Aradu.E26DL, Aradu.E58SH, Aradu.E5Q5Q, Aradu.E6676, Aradu.E6YUV, Aradu.EE7P7, Aradu.EEQ5U, Aradu.EF31N, Aradu.EK41B, Aradu.ENG34, Aradu.EPZ25, Aradu.EQT6I, Aradu.EW7PW, Aradu.F0BNN, Aradu.F0EVB, Aradu.F6V56, Aradu.F9JCM,
Aradu.FA88A, Aradu.FC32R, Aradu.FC9G2, Aradu.FEK42, Aradu.FF6JW, Aradu.FG635, Aradu.FJ441, Aradu.FP8R8, Aradu.FQ8CE, Aradu.FQT6J, Aradu.FR9WM, Aradu.FS97R, Aradu.FSC6M, Aradu.FTE7Y, Aradu.FZ12Q, Aradu.FZ6GI, Aradu.FZ8T9, Aradu.G0CUS, Aradu.G2D0X, Aradu.G3TGK, Aradu.G66T2, Aradu.G6PA6, Aradu.G7CZU, Aradu.G8EKB, Aradu.G9K9R,
Aradu.GA4QJ, Aradu.GGF3N, Aradu.GK0C6, Aradu.GL1U1, Aradu.GN4F8, Aradu.GQ9NY, Aradu.GZZ2X, Aradu.H15D7, Aradu.H5EYQ, Aradu.H5GIM, Aradu.H8WP2, Aradu.HBG8N, Aradu.HDS9Y, Aradu.HG7N5, Aradu.HQ5ZD, Aradu.HUM2K, Aradu.HWR8R, Aradu.HY69I, Aradu.HZ8IS, Aradu.I3BW0, Aradu.I3IMJ, Aradu.I6169, Aradu.I67U0, Aradu.I7P58, Aradu.I91HC,
Aradu.I9SPE, Aradu.IDJ29, Aradu.IG3EG, Aradu.IMB5P, Aradu.IMH3N, Aradu.IT6D7, Aradu.IY1NM, Aradu.IY1XP, Aradu.IZQ3Z, Aradu.J093S, Aradu.J1AAV, Aradu.J1D71, Aradu.J34ML, Aradu.J3A8F, Aradu.J3LFY, Aradu.J3SWW, Aradu.J4FX0, Aradu.J5AWI, Aradu.JAX7N, Aradu.JEX5P, Aradu.JG4VA, Aradu.JJ913, Aradu.JLM18, Aradu.JMR1R, Aradu.JQ8WR,
Aradu.JSU3S, Aradu.JU5JF, Aradu.JV10F, Aradu.JW30D, Aradu.JWM4N, Aradu.K3KYD, Aradu.K5UVK, Aradu.K68B1, Aradu.K7SKE, Aradu.K7STL, Aradu.K89IC, Aradu.KB1DP, Aradu.KKD5I, Aradu.KMG0A, Aradu.KMW4A, Aradu.KTI9F, Aradu.KV1RH, Aradu.KX502, Aradu.KY185, Aradu.KZJ8G, Aradu.L1GC4, Aradu.L1U18, Aradu.L1U3V, Aradu.L4MUM, Aradu.L5BWR,
Aradu.L7WYB, Aradu.LBR45, Aradu.LDD38, Aradu.LI70Z, Aradu.LJH4E, Aradu.LK7KL, Aradu.LMV8M, Aradu.LNW6E, Aradu.LP0SJ, Aradu.LRX3N, Aradu.LW7LA, Aradu.LX505, Aradu.M01CD, Aradu.M1HQE, Aradu.M1U5G, Aradu.M1XNG, Aradu.M4C7F, Aradu.M6SLA, Aradu.M7YGM, Aradu.MD7GZ, Aradu.MT1JG, Aradu.MUM0J, Aradu.MV0DJ, Aradu.MV6P9, Aradu.N14QG,
Aradu.N24L5, Aradu.N2PLN, Aradu.N3ZS1, Aradu.N7633, Aradu.N7DXE, Aradu.N7KBZ, Aradu.N8T7S, Aradu.N8WG9, Aradu.N8ZQI, Aradu.N90B0, Aradu.N9RWR, Aradu.NBW7T, Aradu.NC9GU, Aradu.NE1CB, Aradu.NHR1S, Aradu.NRC6G, Aradu.NS7T4, Aradu.P0ZYD, Aradu.P1ZPQ, Aradu.P6VN5, Aradu.PF1HF, Aradu.PG6MB, Aradu.PI5HS, Aradu.PIJ3J, Aradu.Q14EI,
Aradu.Q29MI, Aradu.Q361S, Aradu.Q37UY, Aradu.Q3Z5D, Aradu.Q6AHJ, Aradu.QAG9H, Aradu.QD7TL, Aradu.QFD13, Aradu.QKN26, Aradu.QKN8V, Aradu.QL2WJ, Aradu.QYJ0L, Aradu.R15F1, Aradu.R1MVQ, Aradu.R1U6F, Aradu.R2082, Aradu.R3HWW, Aradu.R53NR, Aradu.R5QUY, Aradu.R63R7, Aradu.R8WEL, Aradu.R9ICM, Aradu.R9XJF, Aradu.RA5XM, Aradu.RA7PE,
Aradu.RDK4X, Aradu.RE0L5, Aradu.RG6F7, Aradu.RH99R, Aradu.RP1BS, Aradu.RP4CG, Aradu.RS5KC, Aradu.S2RCR, Aradu.S8EBU, Aradu.S9MLV, Aradu.S9VTT, Aradu.SA4HY, Aradu.SA87E, Aradu.SH4SS, Aradu.SKI52, Aradu.SMZ9F, Aradu.SU56D, Aradu.SZL9Z, Aradu.T19XF, Aradu.T5563, Aradu.T602V, Aradu.T74KB, Aradu.T768T, Aradu.T9I20, Aradu.TF8YA,
Aradu.TH0MN, Aradu.TH438, Aradu.TH86V, Aradu.TM4AV, Aradu.TTW29, Aradu.U0SJ5, Aradu.U1E35, Aradu.U28FQ, Aradu.U5BST, Aradu.U66TG, Aradu.U6Y5X, Aradu.U9DZ8, Aradu.U9IPR, Aradu.UEM5G, Aradu.UG385, Aradu.UH455, Aradu.UL3VI, Aradu.UU95G, Aradu.V2M80, Aradu.V449R, Aradu.V4TBZ, Aradu.V6G1P, Aradu.V78LT, Aradu.VI7D5, Aradu.VJ2JF,
Aradu.VRW76, Aradu.VTB62, Aradu.VUX24, Aradu.W1BNF, Aradu.W1U6E, Aradu.W3VUI, Aradu.W6LXE, Aradu.W6M19, Aradu.W7GUV, Aradu.W9SJN, Aradu.WA3NF, Aradu.WA9YH, Aradu.WB4HU, Aradu.WHS6B, Aradu.WM0EZ, Aradu.WTB39, Aradu.WZX3J, Aradu.X07AI, Aradu.X0HV2, Aradu.X1Y61, Aradu.X29D9, Aradu.X2RLR, Aradu.X3BHJ, Aradu.X3U5Y, Aradu.X50R6,
Aradu.X6EP2, Aradu.X7LBF, Aradu.X87GF, Aradu.X91JK, Aradu.X93MZ, Aradu.XA9R1, Aradu.XAL7V, Aradu.Y0AR8, Aradu.Y5W87, Aradu.Y73ZE, Aradu.Y7C7J, Aradu.Y8JER, Aradu.Y8Q46, Aradu.YCE11, Aradu.YCV5C, Aradu.YD7CK, Aradu.YE99Z, Aradu.YF31D, Aradu.YH9QH, Aradu.YLV00, Aradu.YN426, Aradu.YQ5EP, Aradu.YT3QV, Aradu.YU0C1, Aradu.YW2J0,
Aradu.YY8VE, Aradu.YYR5S, Aradu.YYT15, Aradu.Z06PE, Aradu.Z15L9, Aradu.Z2GRQ, Aradu.Z3QT7, Aradu.Z3Z8Q, Aradu.Z41UQ, Aradu.Z4X2N, Aradu.Z5BX3, Aradu.Z5MWA, Aradu.Z7F9J, Aradu.Z7NGU, Aradu.Z7SY9, Aradu.Z8G1Y, Aradu.Z9YF8, Aradu.ZBM8X, Aradu.ZL49E, Aradu.ZNZ7Q, Aradu.ZQ7AI, Aradu.ZQK52, Aradu.ZR85T, Aradu.ZUY8A, Aradu.ZX8WQ,
Aradu.ZY8Q0
